MapMan bin: Cytoskeleton organisation > microtubular network > Kinesin microtubule-based motor protein activities > motor protein (Kinesin-7)
Species: Physcomitrium patens
Database: MapMan bin assignment (PLAZA 5.0)
Identifier: 20.1.3.6
Parent bin: Cytoskeleton organisation > microtubular network > Kinesin microtubule-based motor protein activities

Genes assigned to this bin (9):
- LOC112274726 (kinesin-like protein KIN-7L)
- LOC112278709 (kinesin-like protein NACK1)
- LOC112280316 (uncharacterized LOC112280316)
- LOC112281669 (kinesin-like protein KIN-7C, mitochondrial)
- LOC112283789 (uncharacterized LOC112283789)
- LOC112289814 (kinesin-like protein KIN-7C, mitochondrial)
- LOC112291485 (kinesin-like protein NACK1)
- LOC112291565 (kinesin-like protein NACK1)
- Pp3c4_18000
